Gluconeogenesis in Pseudonocardia asaccharolytica DSM 44247 = NBRC 16224

Class: Carbohydrate biosynthesis. Proteins placed by automatic annotation (unreviewed entries).

Member: phosphoenolpyruvate carboxykinase (GTP) (EC 4.1.1.32). Genes: pckA (PA7_34820, A0A511D4D9)
  oxaloacetate + GTP = phosphoenolpyruvate + GDP + CO2 [RHEA:10388]
Member: fructose-bisphosphatase (EC 3.1.3.11). Genes: glpX (PA7_23690, A0A511D153)
  beta-D-fructose 1,6-bisphosphate + H2O = beta-D-fructose 6-phosphate + phosphate [RHEA:11064]
Member: pyruvate, water dikinase (EC 2.7.9.2). Genes: PA7_10480 (A0A511CXD2), PA7_26770 (A0A511D230)
  pyruvate + ATP + H2O = phosphoenolpyruvate + AMP + phosphate + 2 H(+) [RHEA:11364]
Member: glucose-6-phosphate isomerase (EC 5.3.1.9). Genes: pgi (PA7_27410, A0A511D5P8)
  alpha-D-glucose 6-phosphate = beta-D-fructose 6-phosphate [RHEA:11816]
Member: triose-phosphate isomerase (EC 5.3.1.1). Genes: tpiA (PA7_04750, A0A511D179)
  D-glyceraldehyde 3-phosphate = dihydroxyacetone phosphate [RHEA:18585]
